CMP-3-deoxy-D-manno-octulosonate biosynthesis in Mesorhizobium temperatum

Class: Nucleotide-sugar biosynthesis. Proteins placed by automatic annotation (unreviewed entries).

Sub-pathway: CMP-3-deoxy-D-manno-octulosonate from 3-deoxy-D-manno-octulosonate and CTP
Step 1 of 1: 3-deoxy-manno-octulosonate cytidylyltransferase (EC 2.7.7.38). Genes: kdsB (CIT26_16900, A0A271LMX4)
  3-deoxy-alpha-D-manno-oct-2-ulosonate + CTP = CMP-3-deoxy-beta-D-manno-octulosonate + diphosphate [RHEA:23448]
